Malonyl-CoA biosynthesis in Nitrospira defluvii

Class: Lipid metabolism. Proteins placed by automatic annotation (unreviewed entries).

Sub-pathway: malonyl-CoA from acetyl-CoA
Step 1 of 1: biotin carboxylase (EC 6.3.4.14). Genes: accC (NIDE2469, D8PFZ2)
  N(6)-biotinyl-L-lysyl-[protein] + hydrogencarbonate + ATP = N(6)-carboxybiotinyl-L-lysyl-[protein] + ADP + phosphate + H(+) [RHEA:13501]
Step 1 of 1: acetyl-CoA carboxytransferase (EC 2.1.3.15). Genes: accD (NIDE1577, D8PDK3), accA (NIDE2583, D8PGA3)
  N(6)-carboxybiotinyl-L-lysyl-[protein] + acetyl-CoA = N(6)-biotinyl-L-lysyl-[protein] + malonyl-CoA [RHEA:54728]

Not placed at a step:
Other members. Genes: pycA (NIDE1205, D8PCK3)
